Glutathione metabolism in Adonisia turfae CCMR0081

Class: Sulfur metabolism. Proteins placed by automatic annotation (unreviewed entries).

Member: glutathione gamma-glutamate hydrolase (EC 3.4.19.13); gamma-glutamyltransferase (EC 2.3.2.2). Genes: ggt (DXZ20_02575, A0A6M0REB4)
  glutathione + H2O = L-cysteinylglycine + L-glutamate [RHEA:28807]
  an S-substituted glutathione + H2O = an S-substituted L-cysteinylglycine + L-glutamate [RHEA:59468]
  an N-terminal (5-L-glutamyl)-[peptide] + an alpha-amino acid = 5-L-glutamyl amino acid + an N-terminal L-alpha-aminoacyl-[peptide] [RHEA:23904]
Member: glutathione gamma-glutamate hydrolase (EC 3.4.19.13); gamma-glutamyltransferase (EC 2.3.2.2). Genes: ggt (DXZ20_05415, A0A6M0RH06)
  an S-substituted glutathione + H2O = an S-substituted L-cysteinylglycine + L-glutamate [RHEA:59468]
  glutathione + H2O = L-cysteinylglycine + L-glutamate [RHEA:28807]
  an N-terminal (5-L-glutamyl)-[peptide] + an alpha-amino acid = 5-L-glutamyl amino acid + an N-terminal L-alpha-aminoacyl-[peptide] [RHEA:23904]
